Pathway: RNA degradation - Selaginella moellendorffii
KEGG pathway smo03018
Organism: Selaginella moellendorffii (Eukaryotes > Plants > other Vascular plants > Ferns)
Derived from the reference map by orthology, which does not show that the pathway is active here.
Class: Genetic Information Processing > Folding, sorting and degradation

The correct processing, quality control and turnover of cellular RNA molecules are critical to many aspects in the expression of genetic information. In eukaryotes, two major pathways of mRNA decay exist and both pathways are initiated by poly(A) shortening of the mRNA. In the 5' to 3' pathway, this is followed by decapping which then permits the 5' to 3' exonucleolytic degradation of transcripts. In the 3' to 5' pathway, the exosome, a large multisubunit complex, plays a key role. The exosome exists in archaeal cells, too. In bacteria, endoribonuclease E, a key enzyme involved in RNA decay and processing, organizes a protein complex called degradosome. RNase E or R interacts with the phosphate-dependent exoribonuclease polynucleotide phosphorylase, DEAD-box helicases, and additional factors in the RNA-degrading complex.

Interactions and regulation (reference wiring, genes placed by orthology)
* Key: -> activation, -| inhibition, => induced expression, =| repressed expression, --- binding, -+- dissociation, ..> indirect effect, -/- lost interaction, ... state change.
* SELMODRAFT_101161 [PABPC] group (SELMODRAFT_101161 [PABPC], SELMODRAFT_10868 [PABPC], SELMODRAFT_122762 [PABPC], SELMODRAFT_168822 [PABPC], SELMODRAFT_21095 [PABPC], SELMODRAFT_269256 [PABPC], SELMODRAFT_269487 [PABPC], SELMODRAFT_74731 [PABPC]) -> SELMODRAFT_117491 [CNOT7_8] group (SELMODRAFT_117491 [CNOT7_8], SELMODRAFT_179583 [CNOT7_8], SELMODRAFT_444748 [CNOT7_8], SELMODRAFT_84624 [CNOT7_8])

Genes
* SELMODRAFT_175887: hypothetical protein [K07573]
* SELMODRAFT_178307: hypothetical protein [K07573]
* SELMODRAFT_147871: hypothetical protein [K03679]
* SELMODRAFT_84338: hypothetical protein [K03679]
* SELMODRAFT_102189: hypothetical protein [K03681]
* SELMODRAFT_141745: hypothetical protein [K03681]
* SELMODRAFT_176463: hypothetical protein [K12586]
* SELMODRAFT_233365: hypothetical protein [K12586]
* SELMODRAFT_441621: hypothetical protein [K12587]
* SELMODRAFT_80529: hypothetical protein [K12587]
* SELMODRAFT_102800: hypothetical protein [K12589]
* SELMODRAFT_106958: hypothetical protein [K12589]
* SELMODRAFT_155148: hypothetical protein [K11600]
* SELMODRAFT_233636: hypothetical protein [K11600]
* SELMODRAFT_77552: hypothetical protein [K03678]
* SELMODRAFT_94605: hypothetical protein [K03678]
* SELMODRAFT_129119: hypothetical protein [K12585; EC 3.1.13.-]
* SELMODRAFT_180518: hypothetical protein [K12585; EC 3.1.13.-]
* SELMODRAFT_84661: hypothetical protein [K12591; EC 3.1.13.-]
* SELMODRAFT_95804: hypothetical protein [K12591; EC 3.1.13.-]
* SELMODRAFT_405733: hypothetical protein [K12592]
* SELMODRAFT_442808: hypothetical protein [K12592]
* SELMODRAFT_445658: hypothetical protein [K18681; EC 3.1.13.-]
* SELMODRAFT_447538: hypothetical protein [K18681; EC 3.1.13.-]
* SELMODRAFT_11961: hypothetical protein [K03514; EC 2.7.7.19]
* SELMODRAFT_22150: hypothetical protein [K03514; EC 2.7.7.19]
* SELMODRAFT_107227: hypothetical protein [K12598; EC 5.6.2.6]
* SELMODRAFT_174598: hypothetical protein [K12598; EC 5.6.2.6]
* SELMODRAFT_268485: hypothetical protein [K12598; EC 5.6.2.6]
* SELMODRAFT_79650: hypothetical protein [K12598; EC 5.6.2.6]
* SELMODRAFT_403447: hypothetical protein [K12599; EC 5.6.2.6]
* SELMODRAFT_441420: hypothetical protein [K12599; EC 5.6.2.6]
* SELMODRAFT_115934: hypothetical protein [K12600]
* SELMODRAFT_229638: hypothetical protein [K12602]
* SELMODRAFT_269750: hypothetical protein [K12602]
* SELMODRAFT_108336: hypothetical protein [K12603; EC 3.1.13.4]
* SELMODRAFT_178984: hypothetical protein [K12603; EC 3.1.13.4]
* SELMODRAFT_270348: hypothetical protein [K12603; EC 3.1.13.4]
* SELMODRAFT_418021: hypothetical protein [K12603; EC 3.1.13.4]
* SELMODRAFT_86257: hypothetical protein [K12603; EC 3.1.13.4]
* SELMODRAFT_440060: hypothetical protein [K12604]
* SELMODRAFT_444949: hypothetical protein [K12604]
* SELMODRAFT_10839: hypothetical protein [K12605]
* SELMODRAFT_430429: hypothetical protein [K12605]
* SELMODRAFT_109010: hypothetical protein [K12580]
* SELMODRAFT_93109: hypothetical protein [K12580]
* SELMODRAFT_117491: hypothetical protein [K12581]
* SELMODRAFT_179583: hypothetical protein [K12581]
* SELMODRAFT_444748: hypothetical protein [K12581]
* SELMODRAFT_84624: hypothetical protein [K12581]
* SELMODRAFT_174818: hypothetical protein [K12606]
* SELMODRAFT_236668: hypothetical protein [K12606]
* SELMODRAFT_41131: hypothetical protein [K12607]
* SELMODRAFT_61158: hypothetical protein [K12607]
* SELMODRAFT_100336: hypothetical protein [K12608]
* SELMODRAFT_119272: hypothetical protein [K12608]
* SmABCI2 (SELMODRAFT_73877): ATP-binding cassette transporter, subfamily I, member 2, SmABCI2 [K12608]
* SmABCI1 (SELMODRAFT_90072): ATP-binding cassette transporter, subfamily I, member 1, SmABCI1 [K12608]
* SELMODRAFT_154147: hypothetical protein [K14442; EC 5.6.2.6]
* SELMODRAFT_40134: hypothetical protein [K14442; EC 5.6.2.6]
* SELMODRAFT_419303: hypothetical protein [K14442; EC 5.6.2.6]
* SELMODRAFT_426836: hypothetical protein [K14442; EC 5.6.2.6]
* SELMODRAFT_437743: hypothetical protein [K14442; EC 5.6.2.6]
* SELMODRAFT_446247: hypothetical protein [K14442; EC 5.6.2.6]
* SELMODRAFT_50132: hypothetical protein [K14442; EC 5.6.2.6]
* SELMODRAFT_98495: hypothetical protein [K14442; EC 5.6.2.6]
* SELMODRAFT_410403: hypothetical protein [K01148; EC 3.1.13.4]
* SELMODRAFT_424560: hypothetical protein [K01148; EC 3.1.13.4]
* SELMODRAFT_446815: hypothetical protein [K01148; EC 3.1.13.4]
* SELMODRAFT_451150: hypothetical protein [K01148; EC 3.1.13.4]
* SELMODRAFT_101161: hypothetical protein [K13126]
* SELMODRAFT_10868: hypothetical protein [K13126]
* SELMODRAFT_122762: hypothetical protein [K13126]
* SELMODRAFT_168822: hypothetical protein [K13126]
* SELMODRAFT_21095: hypothetical protein [K13126]
* SELMODRAFT_269256: hypothetical protein [K13126]
* SELMODRAFT_269487: hypothetical protein [K13126]
* SELMODRAFT_74731: hypothetical protein [K13126]
* SELMODRAFT_28398: hypothetical protein [K12611; EC 3.-.-.-]
* SELMODRAFT_427515: hypothetical protein [K12613; EC 3.6.1.62]
* SELMODRAFT_438877: hypothetical protein [K12613; EC 3.6.1.62]
* SELMODRAFT_158648: hypothetical protein [K12614; EC 5.6.2.7]
* SELMODRAFT_235717: hypothetical protein [K12614; EC 5.6.2.7]
* SELMODRAFT_112306: hypothetical protein [K12617]
* SELMODRAFT_165728: hypothetical protein [K12617]
* SELMODRAFT_146440: hypothetical protein [K12620]
* SELMODRAFT_94071: hypothetical protein [K12620]
* SELMODRAFT_175720: hypothetical protein [K12621]
* SELMODRAFT_232056: hypothetical protein [K12621]
* SELMODRAFT_107803: hypothetical protein [K12622]
* SELMODRAFT_125039: hypothetical protein [K12622]
* SELMODRAFT_128761: hypothetical protein [K12623]
* SELMODRAFT_81834: hypothetical protein [K12623]
* SELMODRAFT_130618: hypothetical protein [K12624]
* SELMODRAFT_90525: hypothetical protein [K12624]
* SELMODRAFT_235757: hypothetical protein [K12625]
* SELMODRAFT_268399: hypothetical protein [K12625]
* SELMODRAFT_415303: hypothetical protein [K12626]
* SELMODRAFT_417493: hypothetical protein [K12626]
* SELMODRAFT_417143: hypothetical protein [K12627]
* SELMODRAFT_83281: hypothetical protein [K12627]
* SELMODRAFT_120189: hypothetical protein [K01689; EC 4.2.1.11]
* SELMODRAFT_165356: hypothetical protein [K01689; EC 4.2.1.11]
* SELMODRAFT_167539: hypothetical protein [K01689; EC 4.2.1.11]
* SELMODRAFT_231966: hypothetical protein [K01689; EC 4.2.1.11]
* SELMODRAFT_78644: hypothetical protein [K01689; EC 4.2.1.11]
* SELMODRAFT_96269: hypothetical protein [K01689; EC 4.2.1.11]
* SELMODRAFT_104548: hypothetical protein [K00962; EC 2.7.7.8]
* SELMODRAFT_113341: hypothetical protein [K00962; EC 2.7.7.8]
* SELMODRAFT_77425: hypothetical protein [K00962; EC 2.7.7.8]
* SELMODRAFT_84724: hypothetical protein [K00962; EC 2.7.7.8]
* SELMODRAFT_402571: hypothetical protein [K03654; EC 5.6.2.4]
* SELMODRAFT_408296: hypothetical protein [K03654; EC 5.6.2.4]
* SELMODRAFT_100675: hypothetical protein [K00850; EC 2.7.1.11]
* SELMODRAFT_138352: hypothetical protein [K00850; EC 2.7.1.11]
* SELMODRAFT_146031: hypothetical protein [K00850; EC 2.7.1.11]
* SELMODRAFT_150344: hypothetical protein [K00850; EC 2.7.1.11]
* SELMODRAFT_176350: hypothetical protein [K00850; EC 2.7.1.11]
* SELMODRAFT_178124: hypothetical protein [K00850; EC 2.7.1.11]
* SELMODRAFT_187341: hypothetical protein [K00850; EC 2.7.1.11]
* SELMODRAFT_438337: hypothetical protein [K00850; EC 2.7.1.11]
* SELMODRAFT_168287: hypothetical protein [K04043]
* SELMODRAFT_176842: hypothetical protein [K04043]
* SELMODRAFT_104038: hypothetical protein [K04077; EC 5.6.1.7]
* SELMODRAFT_108429: hypothetical protein [K04077; EC 5.6.1.7]
* SELMODRAFT_142800: hypothetical protein [K04077; EC 5.6.1.7]
* SELMODRAFT_159265: hypothetical protein [K04077; EC 5.6.1.7]
* SELMODRAFT_165043: hypothetical protein [K04077; EC 5.6.1.7]
* SELMODRAFT_168153: hypothetical protein [K04077; EC 5.6.1.7]
* SELMODRAFT_271545: hypothetical protein [K04077; EC 5.6.1.7]
* SELMODRAFT_405358: hypothetical protein [K04077; EC 5.6.1.7]
* SELMODRAFT_74977: hypothetical protein [K04077; EC 5.6.1.7]
* SELMODRAFT_85251: hypothetical protein [K04077; EC 5.6.1.7]
* SELMODRAFT_87823: hypothetical protein [K04077; EC 5.6.1.7]
* SELMODRAFT_99807: hypothetical protein [K04077; EC 5.6.1.7]

Related pathways
* mRNA surveillance pathway
